Methane metabolism in Blautia sp. CAG:52 & SG-772 & sp. 2789STDY5834917 (metagenomic species pangenome msp_0142)
Subsystem of Gut microbiome atlas model msp_0142, a genome-scale metabolic model of Blautia sp. CAG:52 & SG-772 & sp. 2789STDY5834917 (metagenomic species pangenome msp_0142). It holds 8 reactions.
The model file names no subsystems; reactions are grouped by the subsystem or pathway that their identifiers have in BiGG, VMH, KEGG or MetaCyc, so a group may be only a fragment of its pathway.

1. S-Formylglutathione hydrolase, EC 3.1.2.12
   H2O + S-Formylglutathione -> GSH + Formate + H+  (cytosol)

2. Formate:NADP+ oxidoreductase, EC 1.2.1.43
   NADP + Formate -> NADPH + CO2  (cytosol)

3. rxn07849, EC 1.2.99.5
   H2O + Formylmethanofuran <-> Formate + Methanofuran  (cytosol)

4. Hydrogen:(acceptor) oxidoreductase, EC 1.12.98.1
   Coenzyme F420 + H2 -> Reduced coenzyme F420  (cytosol)

5. carbon-monoxide,water:ferredoxin oxidoreductase, EC 1.2.7.4
   H2O + CO + Oxidizedferredoxin <-> CO2 + 3 H+ + Reducedferredoxin  (cytosol)

6. ATP:D-fructose-6-phosphate 1-phosphotransferase, EC 2.7.1.11
   ATP + D-fructose-6-phosphate -> ADP + D-fructose-1,6-bisphosphate  (cytosol)

7. D-Fructose-1,6-bisphosphate 1-phosphohydrolase, EC 3.1.3.11
   H2O + D-fructose-1,6-bisphosphate -> Phosphate + H+ + D-fructose-6-phosphate  (cytosol)

8. D-Fructose-1,6-bisphosphate D-glyceraldehyde-3-phosphate-lyase, EC 4.1.2.13
   D-fructose-1,6-bisphosphate <-> Glycerone-phosphate + Glyceraldehyde3-phosphate  (cytosol)